Malonyl-CoA biosynthesis in Vibrio qinghaiensis

Class: Lipid metabolism. Proteins placed by automatic annotation (unreviewed entries).

Sub-pathway: malonyl-CoA from acetyl-CoA
Step 1 of 1: biotin carboxylase (EC 6.3.4.14). Genes: accC (CCZ37_12120, A0A223N0R5)
  N(6)-biotinyl-L-lysyl-[protein] + hydrogencarbonate + ATP = N(6)-carboxybiotinyl-L-lysyl-[protein] + ADP + phosphate + H(+) [RHEA:13501]
Step 1 of 1: acetyl-CoA carboxytransferase (EC 2.1.3.15). Genes: accD (CCZ37_04230, A0A223MWZ2), accA (CCZ37_09830, A0A223MZ90)
  N(6)-carboxybiotinyl-L-lysyl-[protein] + acetyl-CoA = N(6)-biotinyl-L-lysyl-[protein] + malonyl-CoA [RHEA:54728]
